Organism: Malus domestica
Source: MapMan bin assignment (PLAZA 5.0)

Acid beta-fructofuranosidase (3):
MD09G1192100, MD12G1028200, MD14G1028500

Acid beta-fructofuranosidase (3):
MD06G1066600, MD07G1254500, MD11G1195800

Alkaline (11):
MD00G1092700, MD00G1120100, MD01G1084000, MD02G1255300, MD04G1191300, MD05G1115200, MD08G1217200, MD11G1159600, MD13G1148300, MD15G1012100, MD15G1404500

MapMan bin: Carbohydrate metabolism > sucrose metabolism > degradation > invertase activities
Identifier: 3.1.4.1
Parent bin: Carbohydrate metabolism > sucrose metabolism > degradation
Child terms with annotated genes: Carbohydrate metabolism > sucrose metabolism > degradation > invertase activities > acid beta-fructofuranosidase (CWIN) (3); Carbohydrate metabolism > sucrose metabolism > degradation > invertase activities > acid beta-fructofuranosidase (VIN) (3); Carbohydrate metabolism > sucrose metabolism > degradation > invertase activities > alkaline sucrose-specific invertase (CIN) (11)
